Organism: Oryza alta
Source: MapMan bin assignment (PLAZA 5.0)

3-hydroxyisobutyrate dehydrogenase (2):
GWHGAZTO073746, GWHGAZTO088864

Methylmalonate-semialdehyde dehydrogenase (2):
GWHGAZTO042374, GWHGAZTO090034

MapMan bin: Amino acid metabolism > degradation > branched-chain amino acid > valine
Identifier: 4.2.7.6
Parent bin: Amino acid metabolism > degradation > branched-chain amino acid
Child terms with annotated genes: Amino acid metabolism > degradation > branched-chain amino acid > valine > 3-hydroxyisobutyrate dehydrogenase (2); Amino acid metabolism > degradation > branched-chain amino acid > valine > methylmalonate-semialdehyde dehydrogenase (2)
